L-arginine biosynthesis in Providencia alcalifaciens DSM 30120

Class: Amino-acid biosynthesis. Proteins placed by automatic annotation (unreviewed entries).

Sub-pathway: L-ornithine from N(2)-acetyl-L-ornithine (linear)
Step 1 of 1: acetylornithine deacetylase (EC 3.5.1.16). Genes: argE (PROVALCAL_03588, B6XJN0)
  N(2)-acetyl-L-ornithine + H2O = L-ornithine + acetate [RHEA:15941]

Sub-pathway: N(2)-acetyl-L-ornithine from L-glutamate
Step 1 of 4: amino-acid N-acetyltransferase (EC 2.3.1.1). Genes: argA (PROVALCAL_02293, B6XG08)
  L-glutamate + acetyl-CoA = N-acetyl-L-glutamate + CoA + H(+) [RHEA:24292]
Step 2 of 4: acetylglutamate kinase (EC 2.7.2.8). Genes: argB (PROVALCAL_03586, B6XJM8)
  N-acetyl-L-glutamate + ATP = N-acetyl-L-glutamyl 5-phosphate + ADP [RHEA:14629]
Step 3 of 4: N-acetyl-gamma-glutamyl-phosphate reductase (EC 1.2.1.38). Genes: argC (PROVALCAL_03587, B6XJM9)
  N-acetyl-L-glutamate 5-semialdehyde + phosphate + NADP(+) = N-acetyl-L-glutamyl 5-phosphate + NADPH + H(+) [RHEA:21588]
Step 4 of 4: acetylornithine transaminase (EC 2.6.1.11); succinyldiaminopimelate transaminase (EC 2.6.1.17). Genes: argD (PROVALCAL_02617, B6XGY1)
  N(2)-acetyl-L-ornithine + 2-oxoglutarate = N-acetyl-L-glutamate 5-semialdehyde + L-glutamate [RHEA:18049]
  N-succinyl-(2S,6S)-2,6-diaminopimelate + 2-oxoglutarate = (S)-2-succinylamino-6-oxoheptanedioate + L-glutamate [RHEA:11960]

Sub-pathway: carbamoyl phosphate from bicarbonate
Step 1 of 1: carbamoyl-phosphate synthase (glutamine-hydrolyzing) (EC 6.3.5.5). Genes: carA (PROVALCAL_00167, B6XA21)
  hydrogencarbonate + L-glutamine + 2 ATP + H2O = carbamoyl phosphate + L-glutamate + 2 ADP + phosphate + 2 H(+) [RHEA:18633]
  L-glutamine + H2O = L-glutamate + NH4(+) [RHEA:15889]
Step 1 of 1: carbamoyl-phosphate synthase (glutamine-hydrolyzing) (EC 6.3.5.5); carbamoyl-phosphate synthase (ammonia) (EC 6.3.4.16). Genes: carB (PROVALCAL_00168, B6XA22)
  hydrogencarbonate + L-glutamine + 2 ATP + H2O = carbamoyl phosphate + L-glutamate + 2 ADP + phosphate + 2 H(+) [RHEA:18633]
  hydrogencarbonate + NH4(+) + 2 ATP = carbamoyl phosphate + 2 ADP + phosphate + 2 H(+) [RHEA:18029]

Sub-pathway: L-arginine from L-ornithine and carbamoyl phosphate
Step 2 of 3: argininosuccinate synthase (EC 6.3.4.5). Genes: argG (PROVALCAL_03585, B6XJM7)
  L-citrulline + L-aspartate + ATP = 2-(N(omega)-L-arginino)succinate + AMP + diphosphate + H(+) [RHEA:10932]
Step 3 of 3: argininosuccinate lyase (EC 4.3.2.1). Genes: argH (PROVALCAL_03584, B6XJM6)
  2-(N(omega)-L-arginino)succinate = fumarate + L-arginine [RHEA:24020]

Not placed at a step:
Other members. Genes: argR (PROVALCAL_01039, B6XCH5)
